# Photosynthesis > calvin cycle > ribulose-1,5-bisphosphat carboxylase/oxygenase (RuBisCo) activity > RuBisCo regulation

Organism: Medicago truncatula
Source: MapMan bin assignment (PLAZA 5.0)

Photosynthesis > calvin cycle > ribulose-1,5-bisphosphat carboxylase/oxygenase (RuBisCo) activity > RuBisCo regulation > lysine N-methyltransferase (RbcMT) (1):
- Medtr4g082305

Photosynthesis > calvin cycle > ribulose-1,5-bisphosphat carboxylase/oxygenase (RuBisCo) activity > RuBisCo regulation > ATP-dependent activase (RCA) (3):
- Medtr3g068030
- Medtr4g021210
- Medtr5g080450

Photosynthesis > calvin cycle > ribulose-1,5-bisphosphat carboxylase/oxygenase (RuBisCo) activity > RuBisCo regulation > xylulose-1,5-bisphosphate phosphatase (CbbY) (1):
- Medtr3g075230

Photosynthesis > calvin cycle > ribulose-1,5-bisphosphat carboxylase/oxygenase (RuBisCo) activity > RuBisCo regulation > carboxy-D-arabinitol-1-phosphatase (CA1PP) (2):
- Medtr2g013570
- Medtr4g055260

Photosynthesis > calvin cycle > ribulose-1,5-bisphosphat carboxylase/oxygenase (RuBisCo) activity > RuBisCo regulation > rbcL-mRNA stability factor (MRL1) (1):
Medtr4g072990

Identifier: 1.2.1.3
Parent bin: Photosynthesis > calvin cycle > ribulose-1,5-bisphosphat carboxylase/oxygenase (RuBisCo) activity
Child terms with annotated genes: Photosynthesis > calvin cycle > ribulose-1,5-bisphosphat carboxylase/oxygenase (RuBisCo) activity > RuBisCo regulation > lysine N-methyltransferase (RbcMT) (1); Photosynthesis > calvin cycle > ribulose-1,5-bisphosphat carboxylase/oxygenase (RuBisCo) activity > RuBisCo regulation > ATP-dependent activase (RCA) (3); Photosynthesis > calvin cycle > ribulose-1,5-bisphosphat carboxylase/oxygenase (RuBisCo) activity > RuBisCo regulation > xylulose-1,5-bisphosphate phosphatase (CbbY) (1); Photosynthesis > calvin cycle > ribulose-1,5-bisphosphat carboxylase/oxygenase (RuBisCo) activity > RuBisCo regulation > carboxy-D-arabinitol-1-phosphatase (CA1PP) (2); Photosynthesis > calvin cycle > ribulose-1,5-bisphosphat carboxylase/oxygenase (RuBisCo) activity > RuBisCo regulation > rbcL-mRNA stability factor (MRL1) (1)
